Menaquinone biosynthesis in Mycolicibacterium alvei

Class: Quinol/quinone metabolism. Proteins placed by automatic annotation (unreviewed entries).

Sub-pathway: menaquinol from 1,4-dihydroxy-2-naphthoate
Step 1 of 2: 1,4-dihydroxy-2-naphthoate polyprenyltransferase (EC 2.5.1.74). Genes: menA (MALV_27070, A0A6N4UVZ5)
  an all-trans-polyprenyl diphosphate + 1,4-dihydroxy-2-naphthoate + H(+) = a 2-demethylmenaquinol + CO2 + diphosphate [RHEA:26478]
Step 2 of 2: demethylmenaquinone methyltransferase (EC 2.1.1.163). Genes: menG (MALV_26680, A0A6N4UUN4)
  a 2-demethylmenaquinol + S-adenosyl-L-methionine = a menaquinol + S-adenosyl-L-homocysteine + H(+) [RHEA:42640]

Not placed at a step:
Member: o-succinylbenzoate synthase (EC 4.2.1.113). Genes: menC_2 (MALV_26790, A0A6N4UV80)
  (1R,6R)-6-hydroxy-2-succinyl-cyclohexa-2,4-diene-1-carboxylate = 2-succinylbenzoate + H2O [RHEA:10196]
Member: 2-succinyl-5-enolpyruvyl-6-hydroxy-3-cyclohexene-1-carboxylic-acid synthase (EC 2.2.1.9). Genes: menD (MALV_26730, A0A6N4USZ7)
  isochorismate + 2-oxoglutarate + H(+) = 5-enolpyruvoyl-6-hydroxy-2-succinyl-cyclohex-3-ene-1-carboxylate + CO2 [RHEA:25593]
Member: 1,4-dihydroxy-2-naphthoyl-CoA synthase (EC 4.1.3.36). Genes: menB (MALV_26880, A0A6N4UUQ9)
  2-succinylbenzoyl-CoA + H(+) = 1,4-dihydroxy-2-naphthoyl-CoA + H2O [RHEA:26562]
